Organism: Brassica rapa
Source: PlantRegMap (part 1 of 2)
Method: promoter motif matches that lie in conserved elements or pass the FunTFBS conservation filter

Targets with a functional binding site (FunTFBS) (792):
LOC103249158, LOC103827519, LOC103827610, LOC103827673, LOC103827802, LOC103827803, LOC103827824, LOC103827825, LOC103827829, LOC103827860, LOC103827964, LOC103827983, LOC103827989, LOC103828031, LOC103828032, LOC103828120, LOC103828169, LOC103828172, LOC103828184, LOC103828226, LOC103828332, LOC103829095, LOC103829119, LOC103829164, LOC103829180,
LOC103829308, LOC103829337, LOC103829421, LOC103829500, LOC103829530, LOC103829609, LOC103829635, LOC103829668, LOC103829796, LOC103829958, LOC103829974, LOC103830142, LOC103830295, LOC103830409, LOC103830448, LOC103830450, LOC103830465, LOC103830708, LOC103830755, LOC103830759, LOC103830890, LOC103830903, LOC103831053, LOC103831187, LOC103831330,
LOC103831331, LOC103831396, LOC103831417, LOC103831453, LOC103831544, LOC103831663, LOC103831706, LOC103831813, LOC103831867, LOC103832009, LOC103832036, LOC103832042, LOC103832480, LOC103832684, LOC103832685, LOC103832721, LOC103832876, LOC103832943, LOC103832965, LOC103833042, LOC103833043, LOC103833062, LOC103833194, LOC103833501, LOC103833806,
LOC103833816, LOC103833999, LOC103834075, LOC103834110, LOC103834157, LOC103834158, LOC103834166, LOC103834198, LOC103834218, LOC103834237, LOC103834293, LOC103834331, LOC103834335, LOC103834366, LOC103834426, LOC103834476, LOC103834540, LOC103834552, LOC103834588, LOC103834622, LOC103834635, LOC103834858, LOC103834876, LOC103834884, LOC103834902,
LOC103834913, LOC103834981, LOC103835101, LOC103835258, LOC103835301, LOC103835303, LOC103835314, LOC103835372, LOC103835373, LOC103835375, LOC103835398, LOC103835474, LOC103835717, LOC103835740, LOC103835745, LOC103835768, LOC103836010, LOC103836011, LOC103836016, LOC103836021, LOC103836028, LOC103836053, LOC103836138, LOC103836175, LOC103836303,
LOC103836395, LOC103836455, LOC103836474, LOC103836541, LOC103836596, LOC103836599, LOC103836606, LOC103836612, LOC103836669, LOC103836670, LOC103836690, LOC103836764, LOC103836765, LOC103836928, LOC103836949, LOC103837006, LOC103837076, LOC103837105, LOC103837111, LOC103837138, LOC103837140, LOC103837143, LOC103837187, LOC103837189, LOC103837226,
LOC103837260, LOC103837360, LOC103837368, LOC103837377, LOC103837445, LOC103837477, LOC103837509, LOC103837511, LOC103837534, LOC103837568, LOC103837613, LOC103837654, LOC103837671, LOC103837672, LOC103837711, LOC103837959, LOC103838065, LOC103838107, LOC103838202, LOC103838227, LOC103838230, LOC103838284, LOC103838501, LOC103838606, LOC103838695,
LOC103838839, LOC103839093, LOC103839252, LOC103839260, LOC103839318, LOC103839323, LOC103839324, LOC103839366, LOC103839426, LOC103839451, LOC103839501, LOC103839607, LOC103839622, LOC103839647, LOC103839702, LOC103839760, LOC103839762, LOC103839804, LOC103839859, LOC103840138, LOC103840341, LOC103840372, LOC103840619, LOC103840621, LOC103840704,
LOC103840728, LOC103840757, LOC103840804, LOC103840891, LOC103840893, LOC103841176, LOC103841194, LOC103841226, LOC103841294, LOC103841295, LOC103841319, LOC103841360, LOC103841377, LOC103841413, LOC103841442, LOC103841597, LOC103841758, LOC103841786, LOC103841818, LOC103841968, LOC103842027, LOC103842041, LOC103842080, LOC103842139, LOC103842212,
LOC103842377, LOC103842397, LOC103842414, LOC103842498, LOC103842499, LOC103842515, LOC103842530, LOC103842547, LOC103842548, LOC103842644, LOC103842689, LOC103842690, LOC103842736, LOC103842750, LOC103842774, LOC103842832, LOC103842867, LOC103842868, LOC103842869, LOC103842879, LOC103842915, LOC103842939, LOC103842979, LOC103842981, LOC103842983,
LOC103843100, LOC103843137, LOC103843172, LOC103843222, LOC103843356, LOC103843431, LOC103843462, LOC103843500, LOC103843672, LOC103843674, LOC103843753, LOC103843805, LOC103843869, LOC103843972, LOC103843974, LOC103844032, LOC103844180, LOC103844259, LOC103844279, LOC103844367, LOC103844382, LOC103844418, LOC103844440, LOC103844489, LOC103844498,
LOC103844502, LOC103844603, LOC103844613, LOC103844620, LOC103844622, LOC103844636, LOC103844700, LOC103844774, LOC103844940, LOC103844967, LOC103844985, LOC103845047, LOC103845070, LOC103845111, LOC103845117, LOC103845250, LOC103845252, LOC103845464, LOC103845546, LOC103845579, LOC103845652, LOC103845786, LOC103845817, LOC103845825, LOC103845826,
LOC103846117, LOC103846202, LOC103846221, LOC103846258, LOC103846270, LOC103846272, LOC103846342, LOC103846383, LOC103846384, LOC103846389, LOC103846437, LOC103846522, LOC103846523, LOC103846556, LOC103846694, LOC103846727, LOC103846741, LOC103846744, LOC103846746, LOC103846775, LOC103846853, LOC103846854, LOC103846859, LOC103846867, LOC103846894,
LOC103846895, LOC103846900, LOC103846904, LOC103847119, LOC103847190, LOC103847219, LOC103847240, LOC103847264, LOC103847301, LOC103847317, LOC103847331, LOC103847349, LOC103847350, LOC103847409, LOC103847442, LOC103847463, LOC103847502, LOC103847555, LOC103847711, LOC103847767, LOC103848190, LOC103848245, LOC103848569, LOC103848582, LOC103848940,
LOC103848960, LOC103849190, LOC103849348, LOC103849548, LOC103849775, LOC103849807, LOC103849897, LOC103849936, LOC103850018, LOC103850078, LOC103850096, LOC103850186, LOC103850244, LOC103850301, LOC103850370, LOC103850377, LOC103850450, LOC103850498, LOC103850538, LOC103850546, LOC103850587, LOC103850608, LOC103850618, LOC103850757, LOC103850762,
LOC103850805, LOC103850836, LOC103850881, LOC103850888, LOC103850906, LOC103851006, LOC103851121, LOC103851189, LOC103851200, LOC103851299, LOC103851300, LOC103851325, LOC103851352, LOC103851406, LOC103851531, LOC103851595, LOC103851606, LOC103851642, LOC103851774, LOC103851782, LOC103851797, LOC103851803, LOC103851814, LOC103851882, LOC103851917,
LOC103851919, LOC103852138, LOC103852213, LOC103852223, LOC103852227, LOC103852298, LOC103852628, LOC103852660, LOC103852684, LOC103852925, LOC103853029, LOC103853109, LOC103853121, LOC103853163, LOC103853336, LOC103853407, LOC103853504, LOC103853903, LOC103854141, LOC103854344, LOC103854478, LOC103854485, LOC103854576, LOC103854678, LOC103854788,
LOC103855112, LOC103855195, LOC103855197, LOC103855255, LOC103855269, LOC103855290, LOC103855417, LOC103855545, LOC103855717, LOC103855791, LOC103855817, LOC103855835, LOC103855911, LOC103856075, LOC103856270, LOC103856292, LOC103856315, LOC103856361, LOC103856405, LOC103856442, LOC103856470, LOC103856493, LOC103856494, LOC103856556, LOC103856615,
LOC103856715, LOC103856717, LOC103856720, LOC103856869, LOC103856950, LOC103856985, LOC103856991, LOC103857159, LOC103857177, LOC103857195, LOC103857221, LOC103857222, LOC103857225, LOC103857244, LOC103857309, LOC103857323, LOC103857393, LOC103857487, LOC103857560, LOC103857608, LOC103857633, LOC103857894, LOC103858004, LOC103858052, LOC103858071,
LOC103858075, LOC103858107, LOC103858118, LOC103858120, LOC103858138, LOC103858164, LOC103858198, LOC103858222, LOC103858306, LOC103858385, LOC103858512, LOC103858701, LOC103858704, LOC103858730, LOC103858860, LOC103858862, LOC103858867, LOC103858891, LOC103858926, LOC103858991, LOC103859011, LOC103859028, LOC103859061, LOC103859090, LOC103859096,
LOC103859213, LOC103859262, LOC103859309, LOC103859331, LOC103859386, LOC103859403, LOC103859446, LOC103859448, LOC103859480, LOC103859528, LOC103859590, LOC103859603, LOC103859607, LOC103859610, LOC103859611, LOC103859623, LOC103859706, LOC103859787, LOC103859803, LOC103859825, LOC103860084, LOC103860126, LOC103860172, LOC103860205, LOC103860250,
LOC103860292, LOC103860359, LOC103860405, LOC103860443, LOC103860470, LOC103860692, LOC103860806, LOC103860826, LOC103860827, LOC103860892, LOC103860899, LOC103860950, LOC103861173, LOC103861204, LOC103861246, LOC103861249, LOC103861261, LOC103861309, LOC103861401, LOC103861488, LOC103861770, LOC103861923, LOC103862021, LOC103862038, LOC103862054,
LOC103862248, LOC103862265, LOC103862267, LOC103862271, LOC103862299, LOC103862318, LOC103862376, LOC103862699, LOC103862714, LOC103862726, LOC103862768, LOC103862769, LOC103862820, LOC103862852, LOC103862955, LOC103862975, LOC103863113, LOC103863124, LOC103863161, LOC103863241, LOC103863360, LOC103863391, LOC103863501, LOC103863588, LOC103863666,
LOC103863755, LOC103863898, LOC103863968, LOC103863997, LOC103864034, LOC103864089, LOC103864106, LOC103864119, LOC103864426, LOC103864440, LOC103864772, LOC103864791, LOC103864800, LOC103864879, LOC103864916, LOC103865013, LOC103865051, LOC103865090, LOC103865163, LOC103865173, LOC103865255, LOC103865269, LOC103865336, LOC103865364, LOC103865452,
LOC103865484, LOC103865485, LOC103865595, LOC103865608, LOC103865611, LOC103865643, LOC103865705, LOC103865713, LOC103865746, LOC103865853, LOC103865906, LOC103865944, LOC103865945, LOC103866032, LOC103866049, LOC103866098, LOC103866106, LOC103866196, LOC103866208, LOC103866219, LOC103866234, LOC103866258, LOC103866284, LOC103866321, LOC103866388,
LOC103866625, LOC103866700, LOC103866712, LOC103866724, LOC103866742, LOC103866759, LOC103866853, LOC103866875, LOC103866893, LOC103866951, LOC103866980, LOC103867030, LOC103867133, LOC103867135, LOC103867283, LOC103867324, LOC103867340, LOC103867385, LOC103867580, LOC103867586, LOC103867596, LOC103867628, LOC103867631, LOC103867665, LOC103867710,
LOC103867737, LOC103867795, LOC103867828, LOC103867829, LOC103867877, LOC103867889, LOC103867892, LOC103867948, LOC103868110, LOC103868115, LOC103868225, LOC103868243, LOC103868331, LOC103868335, LOC103868363, LOC103868471, LOC103868546, LOC103868620, LOC103868642, LOC103868717, LOC103868769, LOC103868925, LOC103868926, LOC103868969, LOC103869042,
LOC103869044, LOC103869338, LOC103869448, LOC103869485, LOC103869621, LOC103869627, LOC103869631, LOC103869642, LOC103869657, LOC103869694, LOC103869758, LOC103869796, LOC103869823, LOC103869895, LOC103870072, LOC103870094, LOC103870104, LOC103870168, LOC103870218, LOC103870293, LOC103870307, LOC103870327, LOC103870376, LOC103870433, LOC103870491,
LOC103870511, LOC103870525, LOC103870527, LOC103870528, LOC103870655, LOC103870676, LOC103870839, LOC103870853, LOC103870955, LOC103870970, LOC103870980, LOC103871018, LOC103871027, LOC103871109, LOC103871113, LOC103871131, LOC103871151, LOC103871261, LOC103871352, LOC103871418, LOC103871442, LOC103871480, LOC103871701, LOC103871763, LOC103871797,
LOC103871799, LOC103871813, LOC103871819, LOC103871894, LOC103871950, LOC103871984, LOC103871996, LOC103872020, LOC103872122, LOC103872123, LOC103872190, LOC103872239, LOC103872334, LOC103872473, LOC103872511, LOC103872513, LOC103872565, LOC103872694, LOC103873049, LOC103873248, LOC103873351, LOC103873463, LOC103873479, LOC103873692, LOC103873714,
LOC103873799, LOC103873801, LOC103873834, LOC103873835, LOC103873837, LOC103873838, LOC103873887, LOC103873979, LOC103874006, LOC103874033, LOC103874194, LOC103874284, LOC103874292, LOC103874316, LOC103874455, LOC103874532, LOC103874566, LOC103874628, LOC103874717, LOC103874751, LOC103874755, LOC103874778, LOC103874838, LOC103874876, LOC103874901,
LOC103874912, LOC103874913, LOC103874985, LOC103875086, LOC103875321, LOC103875372, LOC103875446, MIR167A, TRNAA-AGC, TRNAI-AAU, TRNAP-CGG, TRNAQ-UUG, TRNAS-CGA, TRNAS-GCU, TRNAS-UGA, TRNAV-CAC, TRNAW-CCA

Targets with a motif in a conserved element (3274):
LOC103830809, LOC103862817, LOC103858143, LOC103836558, LOC103844543, LOC103840048, LOC103842355, LOC103866506, LOC103832527, LOC103858279, LOC103856501, LOC103829596, LOC103834139, LOC103870340, LOC103869057, LOC103859098, LOC103831796, LOC103861883, LOC103842060, LOC103869178, LOC103832312, LOC103862910, LOC103851495, TRNAR-UCU, LOC103839651,
LOC103828714, LOC103860801, LOC103828690, LOC103856082, LOC103855036, LOC103857253, LOC103869581, LOC103844385, LOC103832768, LOC103839241, LOC103867049, LOC103856692, LOC103863485, LOC103850074, LOC103836389, LOC103875124, LOC103847007, LOC103868951, LOC103853013, LOC103830212, LOC103867062, LOC103865684, LOC103840288, LOC103870199, LOC103857702,
LOC103866464, LOC103832015, LOC103831905, TRNAS-AGA, LOC103850868, LOC103835763, LOC103871807, LOC103857956, LOC103841769, LOC103841251, LOC103838212, LOC103843771, LOC103843155, LOC103830447, LOC103829926, LOC103841784, LOC103837839, LOC103856551, LOC103866433, LOC103871090, LOC103831940, LOC103858533, LOC103858099, LOC103870544, LOC103855793,
LOC103862547, LOC103859886, LOC103830056, LOC103837312, LOC103852857, LOC103855455, LOC103866279, LOC103866491, LOC103867064, LOC103852582, LOC103831550, LOC103833189, LOC103834170, LOC103853241, LOC103858552, LOC103857374, LOC103846599, LOC103860704, LOC103871013, LOC103842103, LOC103844379, LOC103835945, LOC103855703, LOC103866179, LOC103851723,
LOC103875343, LOC103868655, LOC103842487, LOC103861931, LOC103856527, LOC103849860, LOC103858103, LOC103865812, LOC103861504, LOC103842579, LOC103854437, LOC103831782, LOC103866757, LOC103830752, LOC103859040, LOC103866971, LOC103847154, LOC103852462, LOC103840715, LOC103831147, LOC103870321, LOC103830511, LOC103858057, LOC103839225, LOC103830872,
LOC103873001, LOC103864298, LOC103851858, LOC103861352, LOC103837516, LOC103850028, LOC103869116, LOC103850277, LOC103850831, LOC103862428, LOC103842541, LOC103839970, LOC103842881, LOC103844258, LOC103832115, LOC103850962, LOC103833431, LOC103858738, LOC103829234, LOC103873828, LOC103860706, LOC103854496, TRNAD-GUC, LOC103842533, LOC103870256,
LOC103854454, LOC103860415, LOC103835392, LOC103862734, LOC103862481, LOC103840410, LOC103841801, LOC103831710, LOC103833989, LOC103874597, LOC103874970, LOC103841706, LOC103874318, LOC103842040, LOC103870608, LOC103849323, LOC103834192, LOC103834021, LOC103854863, LOC103861289, LOC103845449, LOC103870743, TRNAE-CUC, LOC103857402, LOC103843781,
LOC103857757, LOC103862489, LOC103863771, LOC103865038, LOC103836987, LOC103842012, LOC103861338, LOC103832016, LOC103827748, LOC103836686, LOC103851977, LOC103831034, LOC103854029, LOC103843468, LOC103833695, LOC103839378, LOC103830118, LOC103867345, LOC103861370, LOC103874893, LOC103837832, LOC103837093, LOC103873046, LOC103846211, LOC103830645,
LOC103856793, LOC103845221, LOC103829886, LOC103840767, LOC103829671, TRNAK-UUU, LOC103833148, LOC103865487, LOC103850449, LOC103874419, LOC103842873, LOC103845937, LOC103862682, LOC103866462, LOC103836607, LOC103827883, LOC103843537, LOC103871792, LOC103870262, LOC103860558, LOC103863405, LOC103830143, LOC103851245, LOC103856263, LOC103845772,
LOC103854030, LOC103830673, LOC103860135, LOC103871353, LOC103833774, LOC103864736, LOC103870702, LOC103868119, LOC103832329, LOC103831441, LOC103854315, LOC103828898, LOC103872422, LOC103849344, LOC103831067, LOC103840858, LOC103847268, LOC103837936, LOC103836090, LOC103870098, LOC103847168, LOC103830832, LOC103848765, LOC103836312, LOC103839619,
LOC103843491, LOC103844015, LOC103874770, LOC103855704, LOC103864251, LOC103854107, LOC103857239, LOC103858522, LOC103850781, LOC103855305, LOC103856187, LOC103830180, LOC103852282, LOC103860907, LOC103871455, LOC103849138, LOC103866993, LOC103847192, LOC103844233, LOC103849145, LOC103845768, LOC103836919, LOC103849823, LOC103830521, LOC103860078,
LOC103847272, LOC103846902, LOC103852551, LOC103852971, LOC103868437, LOC103847404, LOC103851028, LOC103830179, LOC103870351, LOC103871700, LOC103831919, LOC103836979, LOC103835577, LOC103840455, LOC103846535, LOC103853258, LOC103845247, LOC103867114, LOC103860985, LOC103862231, LOC103851670, LOC103841053, LOC103866162, LOC103859064, LOC103828512,
LOC103846718, LOC103834711, LOC103828285, LOC103869208, LOC103866353, LOC103838061, LOC103860871, LOC103828337, LOC103845370, LOC103830834, LOC103874166, LOC103850935, LOC103841172, LOC103838240, LOC103868448, LOC103838686, LOC103855285, LOC103872766, LOC103832088, LOC103849745, LOC103870530, LOC103861221, LOC103858024, LOC103863833, LOC103831944,
LOC103851732, LOC103863903, LOC103850695, LOC103847799, LOC103861579, LOC103830413, LOC103856732, LOC103845112, LOC103862047, LOC103870648, LOC103835912, LOC103870581, LOC103872950, LOC103852602, LOC103851412, LOC103837951, LOC103872400, LOC103851496, LOC103858717, LOC103846891, LOC103838894, LOC103843811, LOC103859048, LOC103866584, LOC103859753,
LOC103855882, LOC103836068, LOC103837533, TRNAY-GUA, LOC103855783, LOC103858314, LOC103839129, LOC103862456, LOC103843838, LOC103844391, LOC103857334, LOC103858372, LOC103827529, LOC103840176, LOC103827753, LOC103856146, LOC103834524, LOC103840233, LOC103844189, LOC103850513, LOC103870493, LOC103847564, LOC103857998, LOC103841080, LOC103874630,
TRNAL-CAA, LOC103872731, LOC103838307, LOC103855597, LOC103863716, LOC103848014, LOC103853629, LOC103831764, LOC103832839, LOC103827988, LOC103862701, LOC103840643, LOC103842716, LOC103872683, LOC103843367, LOC103861619, LOC103874990, LOC103873821, LOC103830478, LOC103850282, LOC103866273, LOC103846050, LOC103837039, LOC103869656, LOC103845036,
LOC103861160, LOC103837239, LOC103872255, LOC103837497, LOC103842599, LOC103833512, LOC103858981, LOC103845260, LOC103855469, LOC103872574, LOC103872402, LOC103847748, LOC103862723, LOC103862196, LOC103853242, LOC103861817, LOC103851798, LOC103848712, LOC103859895, LOC103873088, LOC103834934, LOC103855643, LOC103856181, LOC103873188, LOC103831170,
LOC103846479, LOC103847278, LOC103833187, LOC103843707, LOC103862379, LOC103870894, LOC103854464, LOC103866484, LOC103863060, TRNAA-CGC, LOC103836337, LOC103863424, LOC103836203, LOC103874673, LOC103844276, LOC103866068, LOC103832247, LOC103866111, LOC103855637, LOC103829620, LOC103830419, LOC103842361, LOC103856624, LOC103846407, LOC103833789,
LOC103846149, LOC103844600, LOC103835993, LOC103843176, LOC103858898, LOC103827734, LOC103834097, LOC103860659, LOC103828593, LOC103861893, LOC103851987, LOC103846758, LOC103833443, LOC103846246, LOC103827700, LOC103866792, LOC103870531, LOC103831260, LOC103839010, LOC103856923, LOC103873416, LOC103846717, LOC103872867, LOC103869472, LOC103859126,
LOC103853561, LOC103839055, LOC103841598, LOC103849628, LOC103859457, LOC103846451, LOC103846285, LOC103837482, LOC103855122, LOC103841476, LOC103869380, LOC103859135, LOC103843726, LOC103859669, TRNAT-UGU, LOC103855051, LOC103865942, LOC103846858, LOC103846757, LOC103836922, LOC103842846, LOC103846610, LOC103865907, LOC103850617, LOC103831192,
LOC103829073, LOC103856304, LOC103835413, LOC103832170, LOC103836235, LOC103833745, LOC103847184, LOC103872131, LOC103863052, LOC103852567, LOC103860105, LOC103851210, LOC103828105, LOC103854230, LOC103859101, LOC103872133, LOC103849448, LOC103841435, LOC103871378, LOC103839644, LOC103859121, LOC103846763, LOC103866948, LOC103866366, LOC103847034,
LOC103848388, LOC103854070, LOC103842167, LOC103856745, LOC103845381, LOC103851384, LOC103865740, LOC103844048, LOC103843550, LOC103861964, LOC103846999, LOC103839858, LOC103855840, LOC103841802, LOC103838331, LOC103840391, LOC103833828, LOC103854588, LOC103859688, LOC103834891, LOC103844158, LOC103843638, LOC103850112, LOC103866272, LOC103844819,
LOC103830608, LOC103866207, LOC103870102, LOC103865123, LOC103831493, LOC103835850, LOC103856818, LOC103851637, LOC103850991, LOC103865605, LOC103870835, LOC103874688, LOC103830403, LOC103857719, LOC103828288, LOC103865689, LOC103850037, LOC103861233, LOC103855876, LOC103861200, LOC103871230, LOC103850100, LOC103846501, LOC103872275, LOC103873784,
LOC103864460, LOC103840854, LOC103846433, LOC103862345, LOC103845241, LOC103867629, LOC103871638, LOC103839344, LOC103860891, LOC103862436, LOC103874395, LOC103839144, LOC103836384, LOC103827556, LOC103831829, LOC103869480, LOC103859411, LOC103871877, LOC103835480, LOC103869043, LOC103865651, LOC103867425, LOC103856603, LOC103852039, LOC103853645,
LOC103864265, LOC103847353, LOC103841541, LOC103861490, LOC103841081, LOC103872508, LOC103857103, LOC103846588, LOC103853486, LOC103862364, LOC103853285, LOC103866607, LOC103827531, LOC103856946, LOC103851096, LOC103854620, LOC103859714, LOC103841337, LOC103857651, LOC103868164, LOC103831376, LOC103835209, LOC103853778, LOC103863951, TRNAF-GAA,
TRNAH-GUG, LOC103865330, LOC103866935, LOC103862505, LOC103836137, LOC103867620, LOC103860748, LOC103833677, LOC103871384, LOC103828937, LOC103860711, LOC103858963, LOC103839030, LOC103854529, LOC103828558, LOC103839606, LOC103847109, LOC103852005, LOC103864371, LOC103841323, LOC103855134, LOC103829876, LOC103836487, LOC103844198, LOC103859748,
LOC103830654, LOC103842650, LOC103868525, LOC103842672, LOC103875289, LOC103865879, LOC103870600, LOC103855135, LOC103859388, LOC103857604, LOC103850993, LOC103841753, TRNAL-CAG, LOC103843124, LOC103838181, LOC103840721, LOC103865827, LOC103841021, LOC103840461, LOC103854661, LOC103862272, LOC103870543, LOC103846653, LOC103832097, LOC103858851,
LOC103851914, LOC103862275, LOC103872269, LOC103841691, LOC103869037, LOC103850981, LOC103855917, LOC103855790, LOC103872077, LOC103873938, LOC103874533, LOC103832455, LOC103855675, LOC103846454, LOC103859965, LOC103836952, LOC103836875, LOC103838324, LOC103872498, LOC103856577, LOC103858509, LOC103856724, LOC103871369, LOC103867584, LOC103835563,
LOC103860031, LOC103843185, LOC103831685, LOC103843264, LOC103843900, LOC103851746, LOC103835673, LOC103875341, LOC103864307, LOC103838983, LOC103861350, LOC103858763, LOC103857013, LOC103841248, LOC103832370, LOC103852176, LOC103858268, LOC103840388, LOC103827790, LOC103864269, LOC103830346, LOC103860180, LOC103831230, LOC103830829, LOC103867016,
LOC103860137, LOC103827978, LOC103834358, LOC103833886, LOC103851434, LOC103863505, LOC103871539, LOC103831988, LOC103868649, LOC103856539, LOC103854616, LOC103866758, LOC103843289, LOC103836924, LOC103849736, LOC103869651, LOC103841817, LOC103857991, LOC103836284, LOC103853089, LOC103834625, LOC103861672, LOC103871511, LOC103868373, LOC103858033,
LOC103870575, LOC103832864, LOC103832978, LOC103858227, LOC103853859, LOC103830904, LOC103847407, LOC103875171, LOC103835476, LOC103836568, LOC103842471, LOC103849298, LOC103864697, LOC103864729, LOC103832073, LOC103853412, LOC103852002, LOC103859322, LOC103866901, TRNAQ-CUG, LOC103846087, LOC103865296, LOC103847895, LOC103852718, LOC103843548,
LOC103872104, LOC103861486, LOC103867249, LOC103859293, LOC103849667, LOC103860926, LOC103827640, LOC103842304, LOC103873966, LOC103841625, LOC103866222, LOC103870576, LOC103866943, LOC103867035, LOC103867738, LOC103857070, LOC103835807, LOC103847414, LOC103863023, LOC103854978, LOC103874092, LOC103863423, LOC103858468, LOC103837420, LOC103874200,
LOC103869474, LOC103868177, LOC103857290, LOC103830408, LOC103829587, LOC103875453, LOC103855418, LOC103845642, LOC103865784, LOC103847279, LOC103858749, LOC103829382, LOC103858378, LOC103866173, LOC103850275, LOC103858301, LOC103874627, LOC103845272, LOC103863204, LOC103830168, LOC103854897, LOC103832213, LOC103850990, LOC103873062, LOC103846938,
LOC103844212, LOC103827616, LOC103856540, LOC103842477, LOC103830123, LOC103841338, LOC103855009, LOC103865808, LOC103851896, LOC103851487, LOC103866217, LOC103852204, LOC103865649, LOC103858501, LOC103855224, LOC103863498, LOC103850714, LOC103847837, LOC103861196, LOC103866094, LOC103836413, LOC103833671, LOC103829752, LOC103827781, LOC103837301,
LOC103842108, LOC103845544, LOC103856705, LOC103865395, LOC103847245, LOC103854872, LOC103870658, LOC103868684, LOC103830564, LOC103865424, LOC103845900, LOC103840054, LOC103836023, LOC103865796, LOC103845307, LOC103843282, LOC103848907, LOC103845898, LOC103874518, LOC103829176, LOC103860684, LOC103861863, LOC103835739, LOC103868618, LOC103833188,
LOC103853027, LOC103850446, LOC103873504, LOC103852050, LOC103836953, LOC103850780, LOC103859109, LOC103856034, LOC103831682, LOC103834543, LOC103870330, LOC103828611, LOC103855987, LOC103843424, LOC103829712, LOC103859027, LOC103847524, LOC103834973, LOC103854648, LOC103867394, LOC103846719, LOC103869374, LOC103870578, LOC103860268, LOC103847691,
LOC103856521, LOC103842871, LOC103849707, LOC103850396, LOC103860895, LOC103858035, LOC103852607, LOC103871761, LOC103869491, LOC103857780, LOC103870571, LOC103835249, LOC103860154, LOC103829715, LOC103849368, LOC103870784, LOC103836190, LOC103850847, LOC103845602, LOC103856604, LOC103870579, LOC103845563, LOC103849864, LOC103831594, LOC103866674,
LOC103834223, LOC103861678, LOC103872421, LOC103857951, LOC103863744, LOC103836704, LOC103845479, LOC103856473, LOC103868920, LOC103839036, LOC103851125, LOC103869187, LOC103832475, LOC103843715, LOC103844558, LOC103839294, LOC103836991, LOC103871020, LOC103872016, LOC103828682, LOC103867230, LOC103860202, LOC103859542, LOC103840226, LOC103837129,
LOC103866305, LOC103864921, LOC103841411, LOC103844063, LOC103832557, LOC103860256, LOC103835722, LOC103868003, LOC103838936, LOC103855355, LOC103841057, LOC103838726, LOC103828917, LOC103843390, LOC103828112, LOC103854212, LOC103870257, LOC103866334, LOC103865294, LOC103864263, LOC103829936, LOC103864295, LOC103868501, LOC103856373, LOC103867492,
LOC103857378, LOC103846899, LOC103872792, LOC103829486, LOC103852917, LOC103860835, LOC103841673, LOC103841400, LOC103864249, LOC103841503, LOC103843831, LOC103863631, LOC103830326, LOC103852683, LOC103855155, LOC103850903, LOC103841163, LOC103850086, LOC103870862, LOC103830343, LOC103844192, LOC103863581, LOC103851766, LOC103851643, LOC103829545,
LOC103860786, LOC103844083, LOC103850240, LOC103829424, LOC103855887, LOC103857653, LOC103846100, LOC103853688, LOC103867115, LOC103852816, LOC103859413, LOC103860098, LOC103871338, LOC103872265, LOC103854713, LOC103856736, LOC103855994, LOC103846239, LOC103870569, LOC103841247, LOC103850715, LOC103827549, LOC103845728, LOC103864358, LOC103863344,
LOC103839934, LOC103863138, LOC103861186, LOC103873797, LOC103837658, LOC103836688, LOC103861722, LOC103853557, LOC103849153, LOC103864345, LOC103830284, LOC103871430, LOC103868848, LOC103847460, LOC103839792, LOC103862885, LOC103866960, LOC103847406, LOC103873170, LOC103832397, LOC103864717, LOC103829593, LOC103854752, LOC103843977, LOC103831761,
LOC103838989, LOC103874506, LOC103831921, LOC103847181, LOC103835495, LOC103854955, LOC103860753, LOC103835963, LOC103841394, LOC103869482, LOC103859241, LOC103853731, LOC103848188, LOC103866703, LOC103854446, LOC103834685, LOC103858189, LOC103854862, LOC103852003, LOC103872866, LOC103847062, LOC103846257, LOC103871533, LOC103846802, LOC103843819,
LOC103830430, LOC103840556, LOC103862324, LOC103849450, LOC103859456, LOC103839376, LOC103865834, LOC103836338, LOC103844368, LOC103830738, LOC103846300, MIR167B, LOC103846769, LOC103858112, LOC103837869, LOC103860037, LOC103833103, LOC103851568, LOC103873870, LOC103849346, LOC103861317, LOC103850410, LOC103866709, LOC103832975, LOC103856922,
LOC103831971, LOC103858102, LOC103842635, LOC103859116, LOC103854166, LOC103830183, LOC103855690, LOC103844070, LOC103837795, LOC103838904, LOC103848830, LOC103865765, LOC103856980, LOC103865530, LOC103832140, LOC103840996, LOC103839512, LOC103829368, LOC103851196, LOC103837569, LOC103856274, LOC103843041, LOC103867402, LOC103849768, LOC103842496,
LOC103869640, LOC103840252, LOC103849767, LOC103871593, LOC103845990, LOC103844839, LOC103849752, LOC103844776, LOC103858773, LOC103866743, LOC103851924, LOC103867702, LOC103828148, LOC103862995, LOC103850680, LOC103847001, LOC103843861, LOC103857955, LOC103864260, LOC103829783, LOC103856995, LOC103857915, LOC103859195, LOC103853354, LOC103869484,
LOC103869577, LOC103842580, LOC103867308, LOC103871771, LOC103857480, LOC103847559, LOC103827510, LOC103856530, LOC103865360, LOC103830937, LOC103837958, LOC103838020, LOC103856391, LOC103834833, LOC103860260, LOC103855153, LOC103867390, LOC103860214, LOC103835574, LOC103835122, LOC103866110, LOC103846551, LOC103873025, LOC103845651, LOC103867108,
LOC103840108, LOC103851570, LOC103866821, LOC103854071, LOC103833420, LOC103843195, LOC103862477, LOC103830476, LOC103859454, LOC103851673, LOC103840250, LOC103839592, LOC103837669, LOC103869955, LOC103870065, LOC103842651, LOC103844194, LOC103859239, LOC103854560, LOC103871775, LOC103870004, LOC103842720, LOC103846816, LOC103830432, LOC103852021,
TRNAG-CCC, LOC103873470, LOC103836923, LOC103870947, LOC103831842, LOC103871011, LOC103862965, LOC103835395, LOC103865341, LOC103853419, LOC103857743, LOC103841642, LOC103840178, LOC103828547, LOC103872315, LOC103849030, LOC103844930, LOC103834109, LOC103860346, LOC103862351, LOC103841570, LOC103833906, LOC103862117, LOC103843623, LOC103834611,
LOC103859240, LOC103843925, LOC103859756, LOC103828820, LOC103832597, LOC103867391, LOC103867523, LOC103841579, LOC103832899, LOC103834842, LOC103832509, LOC103838116, LOC103850069, LOC103836492, LOC103873313, LOC103850572, LOC103843717, LOC103868837, LOC103847199, LOC103861941, LOC103867909, LOC103869199, LOC103838219, LOC103853282, LOC103865217

Regulon: LOC103830815 targets
Product: transcription factor IIIA
